Cholesterol biosynthesis in Cyprinodon variegatus

Class: Steroid biosynthesis. Proteins placed by automatic annotation (unreviewed entries).

Member: Delta(14)-sterol reductase (EC 1.3.1.70). Genes: ENSCVAG00000018398.1 (A0A3Q2DA06)
  4,4-dimethyl-5alpha-cholesta-8,24-dien-3beta-ol + NADP(+) = 4,4-dimethyl-5alpha-cholesta-8,14,24-trien-3beta-ol + NADPH + H(+) [RHEA:18561]
  4,4-dimethyl-8,14-cholestadien-3beta-ol + NADPH + H(+) = 4,4-dimethyl-5alpha-cholest-8-en-3beta-ol + NADP(+) [RHEA:46812]
  5alpha-cholest-8,14-dien-3beta-ol + NADPH + H(+) = 5alpha-cholest-8-en-3beta-ol + NADP(+) [RHEA:46456]
Member: diphosphomevalonate decarboxylase (EC 4.1.1.33). Genes: ENSCVAG00000020559.1 (A0A3Q2DE61)
  (R)-5-diphosphomevalonate + ATP = isopentenyl diphosphate + ADP + CO2 + phosphate [RHEA:23732]
Member: 7-dehydrocholesterol reductase (EC 1.3.1.21). Genes: ENSCVAG00000011086.1 (A0A3Q2CTS2)
  cholesterol + NADP(+) = 7-dehydrocholesterol + NADPH + H(+) [RHEA:23984]
  7-dehydrodesmosterol + NADPH + H(+) = desmosterol + NADP(+) [RHEA:46740]
Member: Delta(14)-sterol reductase (EC 1.3.1.70). Genes: ENSCVAG00000001081.1 (A0A3Q2C6E0), ENSCVAG00000018398.1 (A0A3Q2ECN1)
  5alpha-cholest-8,14-dien-3beta-ol + NADPH + H(+) = 5alpha-cholest-8-en-3beta-ol + NADP(+) [RHEA:46456]
  4,4-dimethyl-8,14-cholestadien-3beta-ol + NADPH + H(+) = 4,4-dimethyl-5alpha-cholest-8-en-3beta-ol + NADP(+) [RHEA:46812]
  4,4-dimethyl-5alpha-cholesta-8,24-dien-3beta-ol + NADP(+) = 4,4-dimethyl-5alpha-cholesta-8,14,24-trien-3beta-ol + NADPH + H(+) [RHEA:18561]
